Clusters of the STRING functional association network
Organism: Kosakonia radicincitans

Mixed, incl. De novo CTP biosynthetic process, and CDP-diacylglycerol biosynthetic process: pyrH, frr, ispU, cdsA, rseP
NADH dehydrogenase (ubiquinone) activity, and NADH dehydrogenase: nuoB-2, APG19485.1, hycE-2, hycD-2, hycC
Mixed, incl. Molybdopterin oxidoreductase, and DMSO reductase anchor subunit (DmsC): APG16079.1, APG16080.1, APG20998.1, APG17881.1, APG17882.1, dmsD, APG17930.1, dmsB, APG17932.1, fdnI, fdxH, fdnG, APG18103.1, APG18215.1, APG20385.1, APG20453.1, fdhE, fdoI, fdxH-2, fdnG-2, APG20666.1, fdhD
Formate dehydrogenase (NAD+) activity, and Formate dehydrogenase N, transmembrane: APG16079.1, APG16080.1, fdnI, fdxH, fdnG, APG18103.1, fdhE, fdoI, fdxH-2, fdnG-2, APG20666.1, fdhD
Formate dehydrogenase (cytochrome-c-553) activity, and 4Fe-4S dicluster domain: fdhE, fdoI, fdxH-2, fdnG-2, APG20666.1
Mixed, incl. Dimethyl sulfoxide reductase activity, and 4Fe-4S binding domain: dmsD, APG17930.1, dmsB, APG17932.1, APG20385.1, APG20453.1
Protein maturation, and Oxidoreductase activity, acting on hydrogen as donor: hypF, hypA, hypB, APG19493.1, hypD, hypE, hybG, hypA-2, hybE, hybD, hybC, hybB, hybA, hybO
Oxidoreductase activity, acting on hydrogen as donor, and Non-glycolytic fermentation: hybE, hybC, hybB, hybA, hybO
GTPase complex, and ATPase complex: hypA, hypB, APG19493.1, hypD, hypE
Mixed, incl. RNA helicase activity, and Cold shock protein domain: rnr, hrpB, cspE, rpsA, rne, hrpA, APG18243.1, dbpA, rnd, tmcA, srmB, rppH, cspA, deaD, pnp, ppiA, rph, rhlB
Aerobic electron transport chain, and Cytochrome bo3 ubiquinol oxidase activity: APG16860.1, cyoE, APG16862.1, APG16863.1, APG16864.1, APG16865.1, cydA, APG17258.1, cydX, APG17898.1, APG18161.1, cydB, APG18409.1, cydB-2, APG18411.1, APG18412.1, APG18413.1, APG18414.1, APG19570.1
Aerobic electron transport chain, and NADH-ubiquinone oxidoreductase-G iron-sulfur binding region: cydA, APG17258.1, cydX, APG18161.1, cydB, APG18409.1, cydB-2, APG18411.1, APG18412.1, APG18413.1, APG18414.1, APG19570.1
Cytochrome complex, and Cytochrome bd terminal oxidase subunit II: cydA, APG17258.1, cydX, APG18161.1, cydB
Cytochrome bo3 ubiquinol oxidase activity: cyoE, APG16862.1, APG16863.1, APG16864.1, APG16865.1
RNA helicase activity, and Ribosomal protein S1-like RNA-binding domain: rnr, hrpB, rpsA, rne, hrpA, rnd, tmcA, srmB, deaD, pnp, ppiA, rph, rhlB
ABC transporter transmembrane region, and Peptidase M16 inactive domain: aat, cydC, cydD, APG17900.1, APG17901.1, APG17902.1
RNA helicase activity, and Acetyltransferase (GNAT) domain: rpsA, hrpA, tmcA, srmB, ppiA
Mixed, incl. Fatty acid synthase activity, and Phosphopantetheine: APG16330.1, APG16331.1, APG16332.1, APG16334.1, APG16335.1, APG16342.1, fabZ, fabF, APG16722.1, fabA, APG17557.1, fabH, fabD, fabG, acpP, fabF-2, APG18014.1, fabI, APG18367.1, fabB, APG19584.1, APG19719.1, mdcH, APG20348.1, APG20349.1, APG20350.1, A3780_23320, acpP-2, APG21109.1, APG20353.1, APG20354.1, APG20355.1, APG20356.1, APG20357.1, APG20358.1, APG20359.1, APG20360.1, APG20361.1, fabG-2, APG20363.1, acpT
Fatty acid synthase activity, and Phosphopantetheine: APG16330.1, APG16331.1, APG16332.1, APG16334.1, APG16335.1, APG16342.1, fabZ, fabF, APG16722.1, fabA, APG17557.1, fabH, fabD, fabG, acpP, APG18014.1, fabI, fabB, APG19584.1, mdcH, A3780_23320, acpP-2
Fatty acid synthase activity: APG16330.1, APG16331.1, APG16342.1, fabZ, fabF, APG16722.1, fabA, APG17557.1, fabH, fabD, fabG, APG18014.1, fabI, fabB, APG19584.1
Fatty acid synthase activity: APG16342.1, fabZ, fabF, APG16722.1, fabH, fabD, fabG, APG18014.1, fabI, fabB
Fatty acid synthase activity: fabZ, fabF, fabH, fabD, fabG
Phosphopantetheine, and Beta-ketoacyl synthase, C-terminal domain: APG16332.1, APG16334.1, APG16335.1, acpP, mdcH, A3780_23320, acpP-2
Mixed, incl. Fatty acid synthase activity, and Outer membrane lipoprotein carrier protein LolA: APG21109.1, APG20353.1, APG20354.1, APG20355.1, APG20356.1, APG20357.1, APG20358.1, APG20359.1, APG20360.1, APG20361.1, fabG-2, APG20363.1
Mixed, incl. Outer membrane lipoprotein carrier protein LolA, and Acetate metabolic process: APG21109.1, APG20353.1, APG20355.1, APG20357.1, APG20358.1
3-oxoacyl-[acyl-carrier-protein] synthase activity, and FabA-like domain: APG20354.1, APG20360.1, APG20361.1, fabG-2, APG20363.1
Mixed, incl. Zinc-binding dehydrogenase, and KR domain: APG16236.1, APG16290.1, APG16291.1, APG16304.1, APG16305.1, APG16320.1, APG16321.1, dkgB, APG17134.1, APG17135.1, APG17565.1, APG17660.1, APG17766.1, APG18019.1, APG18143.1, APG18297.1, APG18298.1, dauA, APG18397.1, APG18883.1, APG18936.1, APG19189.1, APG19550.1, APG20031.1, APG20389.1, APG20883.1
Mixed, incl. KR domain, and Sulfate permease family: APG16290.1, APG16291.1, APG16304.1, APG16305.1, APG16320.1, APG16321.1, APG17134.1, APG17135.1, APG17565.1, APG17660.1, APG17766.1, dauA, APG18936.1, APG20031.1, APG20389.1
Mixed, incl. Sulfate permease family, and NAD metabolic process: APG16290.1, APG16291.1, APG17660.1, dauA, APG18936.1, APG20389.1
Mixed, incl. SnoaL-like domain, and Steroid metabolic process: APG16304.1, APG16305.1, APG16320.1, APG16321.1, APG17565.1
Zinc-binding dehydrogenase, and L-ascorbic acid biosynthetic process: APG16236.1, dkgB, APG18019.1, APG18143.1, APG18397.1, APG18883.1, APG19189.1, APG20883.1
Mixed, incl. 3 exoribonuclease family, domain 1, and 3-5 exonuclease: rnr, rne, rnd, pnp, rph, rhlB
Mixed, incl. AMP-binding enzyme, and Carotenoid metabolic process: APG16719.1, APG16720.1, APG16721.1, APG16723.1, APG16724.1, APG16725.1, APG16726.1, APG16727.1, APG16729.1, APG16730.1, APG16731.1
Mixed, incl. Carotenoid metabolic process, and Methyltransferase domain: APG16725.1, APG16726.1, APG16727.1, APG16729.1, APG16730.1, APG16731.1
Mixed, incl. GDSL-like Lipase/Acylhydrolase family, and Prohibitin homologues: APG16978.1, APG16979.1, APG16981.1, tesA, APG16983.1, APG16984.1
Mixed, incl. Flavin adenine dinucleotide binding, and Alpha/beta hydrolase fold: APG16125.1, nsrR, ytfE, APG16800.1, APG17231.1, APG17424.1, APG17528.1, hpxD, hpxO, solA, APG17698.1, APG17709.1, APG17803.1, APG17804.1, APG17983.1, APG18060.1, APG18061.1, APG18062.1, APG18063.1, APG18064.1, APG18065.1, APG18066.1, APG18067.1, APG18185.1, APG18423.1, APG18731.1, APG18777.1, hmpA, norR, norV, norW, APG19558.1, APG19581.1, APG19677.1, APG19898.1, APG19899.1, APG19900.1, APG19901.1, sodA, APG20690.1
Mixed, incl. Alpha/beta hydrolase fold, and 2Fe-2S: APG16125.1, nsrR, ytfE, APG16800.1, APG17231.1, APG17424.1, APG17528.1, hpxD, hpxO, solA, APG17698.1, APG17709.1, APG17803.1, APG17804.1, APG18423.1, APG18731.1, APG18777.1, hmpA, norR, norV, norW, APG19558.1, APG19581.1, APG19898.1, APG19899.1, APG19900.1, APG19901.1, sodA, APG20690.1
Mixed, incl. Alpha/beta hydrolase fold, and Oxidoreductase activity, acting on paired donors, with incorporation or reduction of molecular oxygen, NAD(P)H as one donor, and incorporation of one atom of oxygen: APG16125.1, APG16800.1, APG17231.1, APG17424.1, hpxO, solA, APG17698.1, APG17803.1, APG17804.1, APG18423.1, APG18731.1, APG18777.1, norR, norV, norW, APG19558.1, sodA
Mixed, incl. Alpha/beta hydrolase fold, and NAD dependent epimerase/dehydratase family: APG16800.1, APG17231.1, APG17424.1, solA, APG18423.1, APG18731.1, APG18777.1, norR, norV, norW, APG19558.1, sodA
Mixed, incl. Rieske [2Fe-2S] domain, and Iron/manganese superoxide dismutases, C-terminal domain: APG16800.1, APG17424.1, solA, APG18731.1, sodA
